Organism: Citrus clementina
Source: MapMan bin assignment (PLAZA 5.0)

Genes assigned to this bin (1):
- LOC18040373 (ubiquitin-fold modifier 1)

MapMan bin: Protein homeostasis > ubiquitin-proteasome system > ubiquitin-fold protein conjugation > UFM conjugation > ubiquitin-fold protein (UFM)
Identifier: 19.2.2.6.1
Parent bin: Protein homeostasis > ubiquitin-proteasome system > ubiquitin-fold protein conjugation > UFM conjugation
